Pathway: Cornified envelope formation - Aspergillus oryzae
KEGG pathway aor04382
Organism: Aspergillus oryzae (Eukaryotes > Fungi > Ascomycetes > Eurotiomycetes)
The steps and any description are KEGG's general ones. This genome's genes are matched to them by orthology.
Class: Organismal Systems > Development and regeneration

## Genes
  unnamed protein product (AO090005001575): very long-chain acyl-CoA synthetase/fatty acid transporter [K08745; EC 6.2.1.-]
  unnamed protein product (AO090009000582): very long-chain acyl-CoA synthetase/fatty acid transporter [K08745; EC 6.2.1.-]
  unnamed protein product (AO090026000514): acyl-CoA synthetases (AMP-forming)/AMP-acid ligases II [K08745; EC 6.2.1.-]
  unnamed protein product (AO090001000375): serine palmitoyltransferase [K00654; EC 2.3.1.50]
  unnamed protein product (AO090009000484): serine palmitoyltransferase [K00654; EC 2.3.1.50]
  unnamed protein product (AO090012000674): predicted protein [K04708; EC 1.1.1.102]
  unnamed protein product (AO090038000292): predicted 3-ketosphinganine reductase [K04708; EC 1.1.1.102]
  unnamed protein product (AO090020000582): ceramide glucosyltransferase [K00720; EC 2.4.1.80]
  unnamed protein product (AO090012000395): soluble epoxide hydrolase [K08726; EC 3.3.2.10, 3.1.3.76]
  unnamed protein product (AO090012000155): serine/threonine protein phosphatase 2A, catalytic subunit [K04382; EC 3.1.3.16]
  unnamed protein product (AO090009000379): protein phosphatase 2A regulatory subunit A and related proteins [K03456]
  unnamed protein product (AO090005000590): serine/threonine protein phosphatase 2A, regulatory subunit [K04354]
  unnamed protein product (AO090102000371): serine/threonine protein phosphatase 2A, regulatory subunit [K11584]
  unnamed protein product (AO090005000599): bleomycin hydrolases and aminopeptidases of cysteine protease family [K01372; EC 3.4.22.40]
